A KEGG organism pathway
Organism: Methylorubrum zatmanii (Prokaryotes > Bacteria > Alphaproteobacteria > Methylorubrum)
Derived from the reference map by orthology, which does not show that the pathway is active here.

## Interactions and regulation (reference wiring, genes placed by orthology)
  B2G69_15350 [MMAB] activates Cob(II)alamin by binding.
  Cobamide coenzyme activates B2G69_05955 [MUT]/B2G69_19560 [MUT].
  Cobamide coenzyme binds B2G69_08745 [MMAA].
  B2G69_08745 [MMAA] binds B2G69_05955 [MUT]/B2G69_19560 [MUT].

## Genes
  B2G69_15350: ATP:cob(I)alamin adenosyltransferase [K00798; EC 2.5.1.17]
  B2G69_08745: methylmalonyl Co-A mutase-associated GTPase MeaB [K07588; EC 3.6.5.-]
  B2G69_05955: methylmalonyl-CoA mutase [K01847; EC 5.4.99.2]
  B2G69_19560: methylmalonyl-CoA mutase [K01847; EC 5.4.99.2]
  B2G69_15655: methionine synthase [K00548; EC 2.1.1.13]

The pathway described above: Cobalamin transport and metabolism - Methylorubrum zatmanii
KEGG pathway mza04980
Class: Organismal Systems > Digestive system
